GlycosylTransferase family GT89

CAZy family.
Activities in Family: β-D-arabinofuranosyl-1-monophosphoryldecaprenol : arabinan β-1,2-arabinofuranosyltransferase (EC 2.4.2.-);
Mechanism: Retaining
Note: These enzymes use b-D-arabinofuranosyl-1-monophosphoryldecaprenol as the sugar donor; created after Seidel et al., J Biol Chem. 282:14729-14740 (2007) (PMID - 17387176).

Characterized enzymes:
β-D-Araf-1-P-C50: arabinan β-1,2-arabinofuranosyltransferase (AftB;Cgl2879;NCgl2780), EC 2.4.2.- - Corynebacterium glutamicum ATCC 13032; GenBank BAC00273.1; UniProt Q8NLR0
β-D-Araf-1-P-C50: arabinan β-1,2-arabinofuranosyltransferase (AftB;Rv3805c), EC 2.4.2.- - Mycobacterium tuberculosis H37Rv; GenBank CAA17869.1; UniProt O53582